XMP biosynthesis via de novo pathway in Roseinatronobacter bogoriensis subsp. barguzinensis

Class: Purine metabolism. Proteins placed by automatic annotation (unreviewed entries).

Sub-pathway: XMP from IMP
Step 1 of 1: IMP dehydrogenase (EC 1.1.1.205). Genes: guaB (BG454_11440, A0A2K8KA66)
  IMP + NAD(+) + H2O = XMP + NADH + H(+) [RHEA:11708]
